MapMan bin: Cell cycle organisation > DNA replication > preinitiation > MCM replicative DNA helicase complex > associated component BICE1
Species: Micromonas commoda
Database: MapMan bin assignment (PLAZA 5.0)
Identifier: 13.2.1.2.8
Parent bin: Cell cycle organisation > DNA replication > preinitiation > MCM replicative DNA helicase complex

Genes assigned to this bin (1):
- MCO03G595
